A KEGG organism pathway
Organism: Nodularia spumigena (Prokaryotes > Bacteria > Cyanobacteriota > Nodularia)
Genes are placed on KEGG's reference pathway by orthology. The organism may not use every step.

Reaction sequence 1:
Step 1: D-Fructose 6-phosphate <=> D-Mannose 6-phosphate. D-Mannose 6-phosphate <=> D-Fructose 6-phosphate (R00772, EC 5.3.1.8). Catalysed by mannose-6-phosphate isomerase: manA_2 (BMF81_03155), manA (BMF81_02027).
Step 2: D-Mannose 6-phosphate <=> D-Mannose 1-phosphate (R01818, EC 5.4.2.8). Catalysed by mannose-1-phosphate guanylyltransferase / phosphomannomutase: BMF81_01846.
Step 3: D-Mannose 1-phosphate <=> GDP-mannose. GTP + D-Mannose 1-phosphate <=> Diphosphate + GDP-mannose (R00885, EC 2.7.7.13). Catalysed by mannose-1-phosphate guanylyltransferase: manC (BMF81_01146); mannose-1-phosphate guanylyltransferase / phosphomannomutase: BMF81_01846.

Reaction sequence 2 (genes listed for only part of it):
Step 1: D-Fructose 6-phosphate => D-Glucosamine 6-phosphate. L-Glutamine + D-Fructose 6-phosphate <=> L-Glutamate + D-Glucosamine 6-phosphate (R00768, EC 2.6.1.16). Catalysed by glutamine---fructose-6-phosphate transaminase (isomerizing): glmS (BMF81_02968).
Step 2: D-Glucosamine 6-phosphate <=> alpha-D-Glucosamine 1-phosphate. Reaction R02060. No gene is listed for this step.
Step 3: alpha-D-Glucosamine 1-phosphate => N-Acetyl-alpha-D-glucosamine 1-phosphate. Acetyl-CoA + alpha-D-Glucosamine 1-phosphate <=> CoA + N-Acetyl-alpha-D-glucosamine 1-phosphate (R05332, EC 2.3.1.157). Catalysed by bifunctional UDP-N-acetylglucosamine pyrophosphorylase / glucosamine-1-phosphate N-acetyltransferase: glmU (BMF81_04197).
Step 4: N-Acetyl-alpha-D-glucosamine 1-phosphate => UDP-N-acetyl-alpha-D-glucosamine. UTP + N-Acetyl-alpha-D-glucosamine 1-phosphate <=> Diphosphate + UDP-N-acetyl-alpha-D-glucosamine (R00416, EC 2.7.7.23). Catalysed by bifunctional UDP-N-acetylglucosamine pyrophosphorylase / glucosamine-1-phosphate N-acetyltransferase: glmU.
Step 5: UDP-N-acetyl-alpha-D-glucosamine => UDP-N-acetyl-3-(1-carboxyvinyl)-D-glucosamine. Phosphoenolpyruvate + UDP-N-acetyl-alpha-D-glucosamine <=> UDP-N-acetyl-3-(1-carboxyvinyl)-D-glucosamine + Orthophosphate (R00660, EC 2.5.1.7). Catalysed by UDP-N-acetylglucosamine 1-carboxyvinyltransferase: murA (BMF81_00982).
Step 6: UDP-N-acetyl-3-(1-carboxyvinyl)-D-glucosamine => UDP-N-acetylmuramate. UDP-N-acetylmuramate + NAD+ <=> UDP-N-acetyl-3-(1-carboxyvinyl)-D-glucosamine + NADH + H+ (R03191, EC 1.3.1.98). Catalysed by UDP-N-acetylmuramate dehydrogenase: murB (BMF81_03481). Alternatively: UDP-N-acetylmuramate + NADP+ <=> UDP-N-acetyl-3-(1-carboxyvinyl)-D-glucosamine + NADPH + H+ (R03192, EC 1.3.1.98). Catalysed by UDP-N-acetylmuramate dehydrogenase: murB.

Reaction sequence 3 (genes listed for only part of it):
Step 1: UDP-glucose => UDP-glucuronate. UDP-glucose + H2O + 2 NAD+ <=> UDP-glucuronate + 2 NADH + 2 H+ (R00286, EC 1.1.1.22). Catalysed by UDPglucose 6-dehydrogenase: tuaD (BMF81_01253).
Step 2: UDP-glucuronate => UDP-D-xylose. UDP-glucuronate <=> UDP-D-xylose + CO2 (R01384, EC 4.1.1.35). Catalysed by UDP-glucuronate decarboxylase: BMF81_01254.
Step 3: UDP-D-xylose <=> UDP-L-arabinose. Reaction R01473. No gene is listed for this step.

Further reactions:
* 1,6-Anhydro-N-acetyl-beta-muramate => N-Acetylmuramic acid 6-phosphate. ATP + 1,6-Anhydro-N-acetyl-beta-muramate + H2O <=> ADP + N-Acetylmuramic acid 6-phosphate (R12755, EC 2.7.1.170). Catalysed by anhydro-N-acetylmuramic acid kinase: anmK (BMF81_01673).
* alpha-D-Glucose => alpha-D-Glucose 6-phosphate. Polyphosphate + alpha-D-Glucose <=> Polyphosphate + alpha-D-Glucose 6-phosphate (R02189, EC 2.7.1.63). Catalysed by polyphosphate glucokinase: ppgK (BMF81_00219).
* UDP-glucose <=> UDP-alpha-D-galactose (R00291, EC 5.1.3.2). Catalysed by UDP-glucose 4-epimerase: galE (BMF81_00330).
* D-Glucosamine 6-phosphate => D-Fructose 6-phosphate. D-Glucosamine 6-phosphate + H2O <=> D-Fructose 6-phosphate + Ammonia (R00765, EC 3.5.99.6). Catalysed by glucosamine-6-phosphate deaminase: nagB (BMF81_00427).
* Chitobiose => N-Acetyl-D-glucosamine. Chitobiose + H2O <=> 2 N-Acetyl-D-glucosamine (R00022, EC 3.2.1.52). Catalysed by beta-N-acetylhexosaminidase: nagZ (BMF81_02890).
* N-Acetylmuramic acid 6-phosphate <=> N-Acetyl-D-glucosamine 6-phosphate. (R)-Lactate + N-Acetyl-D-glucosamine 6-phosphate <=> N-Acetylmuramic acid 6-phosphate + H2O (R08555, EC 4.2.1.126). Catalysed by N-acetylmuramic acid 6-phosphate etherase: murQ (BMF81_04234).
* D-Glucose 1-phosphate <=> ADP-glucose. ATP + D-Glucose 1-phosphate <=> Diphosphate + ADP-glucose (R00948, EC 2.7.7.27). Catalysed by glucose-1-phosphate adenylyltransferase: glgC (BMF81_01880).
* D-Glucose 1-phosphate <=> CDP-glucose. CTP + D-Glucose 1-phosphate <=> Diphosphate + CDP-glucose (R00956, EC 2.7.7.33). Catalysed by glucose-1-phosphate cytidylyltransferase: rfbF (BMF81_02396).
* UDP-glucose => UDP-6-sulfoquinovose. UDP-glucose + Sulfite <=> UDP-6-sulfoquinovose + H2O (R05775, EC 3.13.1.1). Catalysed by UDP-sulfoquinovose synthase: sqdB (BMF81_01595).
* GDP-L-fucose <=> GDP-4-dehydro-6-deoxy-D-mannose. GDP-L-fucose + NADP+ <=> GDP-4-dehydro-6-deoxy-D-mannose + NADPH + H+ (R05692, EC 1.1.1.271). Catalysed by GDP-L-fucose synthase: fcl (BMF81_02321).
* D-Fructose => D-Fructose 6-phosphate. ATP + D-Fructose <=> ADP + D-Fructose 6-phosphate (R00760, EC 2.7.1.4). Catalysed by fructokinase: scrK (BMF81_04660).

Other genes on the map:
* legF (BMF81_04461): CMP-N,N'-diacetyllegionaminic acid synthase [K18431; EC 2.7.7.82]
* gmd (BMF81_02322): GDP-mannose 4,6-dehydratase [K01711; EC 4.2.1.47]
* rfbG (BMF81_02395): CDP-glucose 4,6-dehydratase [K01709; EC 4.2.1.45]
* rfbE (BMF81_04458): CDP-paratose 2-epimerase [K12454; EC 5.1.3.10]
* rfbE_2 (BMF81_04459): CDP-paratose 2-epimerase [K12454; EC 5.1.3.10]

Name of this pathway: Amino sugar and nucleotide sugar metabolism - Nodularia spumigena
KEGG pathway nsp00520
Class: Metabolism > Glycan biosynthesis and metabolism

Modules complete in this genome:
* GDP-Man biosynthesis, Fru-6P => GDP-Man (M01000)
